Pathway: Toll-like receptor signaling pathway - Petromyzon marinus (sea lamprey)
KEGG pathway pmrn04620
Organism: Petromyzon marinus (sea lamprey) (Eukaryotes > Animals > other Vertebrates > Jawless fishes)
Derived from the reference map by orthology, which does not show that the pathway is active here.
Class: Organismal Systems > Immune system

Specific families of pattern recognition receptors are responsible for detecting microbial pathogens and generating innate immune responses. Toll-like receptors (TLRs) are membrane-bound receptors identified as homologs of Toll in Drosophila. Mammalian TLRs are expressed on innate immune cells, such as macrophages and dendritic cells, and respond to the membrane components of Gram-positive or Gram-negative bacteria. Pathogen recognition by TLRs provokes rapid activation of innate immunity by inducing production of proinflammatory cytokines and upregulation of costimulatory molecules. TLR signaling pathways are separated into two groups: a MyD88-dependent pathway that leads to the production of proinflammatory cytokines with quick activation of NF-{kappa}B and MAPK, and a MyD88-independent pathway associated with the induction of IFN-beta and IFN-inducible genes, and maturation of dendritic cells with slow activation of NF-{kappa}B and MAPK.

Interactions and regulation (reference wiring, genes placed by orthology):
  116938861 [TLR2]/116938862 [TLR2]/116957696 [TLR2] activates 116949553 [RAC1] group (116949553 [RAC1], 116950519 [RAC1], 116950520 [RAC1], 116954167 [RAC1]) and the complex of MYD88 + TOLLIP/116939988 [TOLLIP].
  116949553 [RAC1] group activates PIK3CA/PIK3CD/116948911 [PIK3R1_2_3].
  PIK3CA/PIK3CD/116948911 [PIK3R1_2_3] indirectly activates 116939763 [AKT]/116953865 [AKT].
  116939763 [AKT]/116953865 [AKT] indirectly activates NFKB1.
  NFKB1 induces expression of 116938608 [IL8].
  116938853 [TLR6] group (116938853 [TLR6], 116939141 [TLR6], 116939142 [TLR6], 116951226 [TLR6]) binds 116938861 [TLR2]/116938862 [TLR2]/116957696 [TLR2].
  MYD88 activates 116956943 [FADD] and the complex of 116952667 [IRAK1] + IRAK4.
  The complex of 116952667 [IRAK1] + IRAK4 activates TRAF6.
  TRAF6 activates MAP3K7 and 116940052 [IRF5].
  MAP3K7 activates IKBKB, 116951466 [MAP2K6]/116954104 [MAP2K6] and MAP2K4/MAP2K7 by phosphorylation.
  MAP2K4/MAP2K7 phosphorylates 116940312 [JNK]/116951012 [JNK].
  116940312 [JNK]/116951012 [JNK] phosphorylates 116939548 [FOS] group (116939548 [FOS], 116939549 [FOS], 116943296 [FOS], 116947250 [FOS], 116947715 [FOS], 116948458 [FOS], 116953962 [FOS], 116938655 [JUN]).
  116939548 [FOS] group induces expression of 116938608 [IL8].
  116951466 [MAP2K6]/116954104 [MAP2K6] phosphorylates 116942345 [P38]/116942346 [P38]/116951238 [P38].
  116942345 [P38]/116942346 [P38]/116951238 [P38] activates 116939548 [FOS] group.
  116940052 [IRF5] induces expression of 116938608 [IL8].
  MYD88 activates TRAF6.
  TAB1 binds TAB2 and MAP3K7.
  The complex of IKBKB + 116952348 [IKBKG] activates NFKB1.
  The complex of TRAF6 + RIPK1 activates MAP3K7.
  RIPK1 inhibits TRAF6.
  MAP2K1/116953551 [MAP2K1] phosphorylates MAPK1/116958119 [ERK].
  MAPK1/116958119 [ERK] activates 116939548 [FOS] group.
  116954901 [TLR7] binds MYD88.
  MYD88 activates 116952667 [IRAK1].
  IRAK4 binds TRAF6.
  IRAK4 activates 116952667 [IRAK1] by phosphorylation.
  STAT1 induces expression of 116937003 [CXCL10].

Genes:
  PIK3CA (116938000): phosphatidylinositol 4,5-bisphosphate 3-kinase catalytic subunit alpha isoform [K00922; EC 2.7.1.153]
  PIK3CD (116946949): phosphatidylinositol 4,5-bisphosphate 3-kinase catalytic subunit delta isoform [K00922; EC 2.7.1.153]
  116956943: FAS-associated death domain protein-like [K02373]
  NFKB1 (116950991): nuclear factor NF-kappa-B p105 subunit [K02580]
  116948911: phosphatidylinositol 3-kinase regulatory subunit gamma-like isoform X1 [K02649]
  RIPK1 (116944216): receptor-interacting serine/threonine-protein kinase 1 isoform X1 [K02861; EC 2.7.11.1]
  116950973: tumor necrosis factor receptor superfamily member 4-like [K03160]
  116954181: tumor necrosis factor receptor superfamily member 23-like [K03160]
  TRAF6 (116945680): TNF receptor-associated factor 6 [K03175; EC 2.3.2.27]
  116953551: dual specificity mitogen-activated protein kinase kinase 1-like [K04368; EC 2.7.12.2]
  MAP2K1 (116939688): dual specificity mitogen-activated protein kinase kinase 1 [K04369; EC 2.7.12.2]
  MAPK1 (116939125): mitogen-activated protein kinase 1 [K04371; EC 2.7.11.24]
  116958119: mitogen-activated protein kinase 1-like isoform X1 [K04371; EC 2.7.11.24]
  116939548: fos-related antigen 2-like [K04379]
  116939549: fos-related antigen 1-like [K04379]
  116943296: fos-related antigen 1-like [K04379]
  116947250: fos-related antigen 1-like [K04379]
  116947715: proto-oncogene c-Fos-like isoform X1 [K04379]
  116948458: fos-related antigen 2-like [K04379]
  116953962: fos-related antigen 1-like [K04379]
  116949553: ras-related C3 botulinum toxin substrate 1-like isoform X1 [K04392]
  116950519: ras-related C3 botulinum toxin substrate 1 isoform X1 [K04392]
  116950520: ras-related C3 botulinum toxin substrate 1-like [K04392]
  116954167: ras-related C3 botulinum toxin substrate 1-like isoform X1 [K04392]
  TAB1 (116956425): TAK1-binding protein 1 [K04403]
  TAB2 (116953394): TAK1-binding protein 2 [K04404]
  MAP3K7 (116953426): mitogen-activated protein kinase kinase kinase 7 isoform X1 [K04427; EC 2.7.11.25]
  MAP2K4 (116946147): dual specificity mitogen-activated protein kinase kinase 4 isoform X1 [K04430; EC 2.7.12.2]
  MAP2K7 (116938943): dual specificity mitogen-activated protein kinase kinase 7 isoform X1 [K04431; EC 2.7.12.2]
  116951466: dual specificity mitogen-activated protein kinase kinase 6-like isoform X1 [K04433; EC 2.7.12.2]
  116954104: dual specificity mitogen-activated protein kinase kinase 6-like isoform X1 [K04433; EC 2.7.12.2]
  116940312: mitogen-activated protein kinase 8 isoform X1 [K04440; EC 2.7.11.24]
  116951012: mitogen-activated protein kinase 8-like isoform X1 [K04440; EC 2.7.11.24]
  116942345: mitogen-activated protein kinase 14-like isoform X1 [K04441; EC 2.7.11.24]
  116942346: mitogen-activated protein kinase 12-like [K04441; EC 2.7.11.24]
  116951238: mitogen-activated protein kinase 14-like [K04441; EC 2.7.11.24]
  116938655: transcription factor jun-B-like [K04448]
  116939763: RAC-alpha serine/threonine-protein kinase [K04456; EC 2.7.11.1]
  116953865: RAC-alpha serine/threonine-protein kinase-like [K04456; EC 2.7.11.1]
  MYD88 (116954645): myeloid differentiation primary response protein MyD88 [K04729]
  116952667: interleukin-1 receptor-associated kinase 3-like isoform X1 [K04730; EC 2.7.11.1]
  IRAK4 (116947439): interleukin-1 receptor-associated kinase 4 [K04733; EC 2.7.11.1]
  116940177: toll-like receptor 3 isoform X1 [K05401]
  TOLLIP (116937228): toll-interacting protein-like [K05402]
  116939988: toll-interacting protein B-like [K05402]
  116954901: toll-like receptor 7 [K05404]
  TBK1 (116947410): serine/threonine-protein kinase TBK1 [K05410; EC 2.7.11.10]
  116951191: serine/threonine-protein kinase TBK1-like [K05410; EC 2.7.11.10]
  IKBKB (116945032): inhibitor of nuclear factor kappa-B kinase subunit beta isoform X1 [K07209; EC 2.7.11.10]
  116952348: inhibitor of nuclear factor kappa-B kinase subunit gamma [K07210]
  116940052: interferon regulatory factor 5 [K09446]
  116938608: C-X-C motif chemokine 15-like [K10030]
  116938861: toll-like receptor 2 [K10159]
  116938862: toll-like receptor 2 isoform X1 [K10159]
  116957696: toll-like receptor 2 [K10159]
  116938853: toll-like receptor 2 [K10169]
  116939141: toll-like receptor 2 [K10169]
  116939142: toll-like receptor 2 [K10169]
  116951226: toll-like receptor 2 isoform X1 [K10169]
  STAT1 (116938726): signal transducer and activator of transcription 1-alpha/beta [K11220]
  116937003: C-X-C motif chemokine 10 [K12671]
